Riboflavin metabolism in Streptomyces olivochromogenes DSM 40451
Subsystem of EMBL GEMs Streptomyces olivochromogenes DSM 40451, a genome-scale metabolic model of Streptomyces olivochromogenes DSM 40451. It holds 3 reactions and 3 genes.
The model file names no subsystems; reactions are grouped by the subsystem or pathway that their identifiers have in BiGG, VMH, KEGG or MetaCyc, so a group may be only a fragment of its pathway.

reaction | equation | compartment | EC | gene rule | PMID
ACP1 FMN | FMN + H2O → Phosphate + Riboflavin | cytosol | 3.1.3.2 | WP_067363381.1 | -
GTP cyclohydrolase II | GTP + 3 H2O → Formate + 2 H+ + Diphosphate + 2 5 Diamino 6 hydroxy 4 5 phosphoribosylamino pyrimidine | cytosol | - | WP_067366145.1 or WP_067377140.1 | -
Diaminohydroxyphosphoribosylaminopyrimidine deaminase | H+ + H2O + 2 5 Diamino 6 hydroxy 4 5 phosphoribosylamino pyrimidine → 5-Amino-6-(5'-phosphoribosylamino)uracil + Ammonium | cytosol | - | - | -

Genes: WP_067363381.1, WP_067366145.1, WP_067377140.1